Organism: Thermosulfurimonas dismutans. Proteins placed by automatic annotation (unreviewed entries).

Member: lipid IVA 3-deoxy-D-manno-octulosonic acid transferase (EC 2.4.99.12). Genes: TDIS_1578 (A0A179D324), TDIS_1186 (A0A179D3S4)
  lipid IVA (E. coli) + CMP-3-deoxy-beta-D-manno-octulosonate = alpha-Kdo-(2->6)-lipid IVA (E. coli) + CMP + H(+) [RHEA:28066]

Pathway: LPS core biosynthesis (bacterial outer membrane biogenesis) in Thermosulfurimonas dismutans.
